A KEGG organism pathway
Organism: Streptomyces laculatispora (Prokaryotes > Bacteria > Actinomycetota > Streptomyces)
Genes are placed on KEGG's reference pathway by orthology. The organism may not use every step.
Only part of this genome's gene assignments is listed here.

Genes:
rpoB (P8A22_15765): DNA-directed RNA polymerase subunit beta [K03043; EC 2.7.7.6]
rpoZ (P8A22_32660): DNA-directed RNA polymerase subunit omega [K03060; EC 2.7.7.6]

This pathway is RNA polymerase - Streptomyces laculatispora.
KEGG pathway slai03020
Class: Genetic Information Processing > Transcription
